# Alanine, aspartate and glutamate metabolism - Thermoanaerobacterium saccharolyticum
KEGG pathway tsh00250
Organism: Thermoanaerobacterium saccharolyticum (Prokaryotes > Bacteria > Clostridia > Thermoanaerobacterium)
Derived from the reference map by orthology, which does not show that the pathway is active here.
Class: Metabolism > Amino acid metabolism

Reactions:
L-Glutamate <=> Ammonia + 2-Oxoglutarate. L-Glutamate + NAD+ + H2O <=> 2-Oxoglutarate + Ammonia + NADH + H+ (R00243, EC 1.4.1.2). Catalysed by glutamate dehydrogenase: Tsac_2172.
L-Glutamate <=> Ammonia + 2-Oxoglutarate. L-Glutamate + NADP+ + H2O <=> 2-Oxoglutarate + Ammonia + NADPH + H+ (R00248, EC 1.4.1.13). Catalysed by glutamate synthase (NADPH) small chain: Tsac_2085.
L-Glutamine + 2-Oxoglutarate => L-Glutamate. 2 L-Glutamate + NADP+ <=> L-Glutamine + 2-Oxoglutarate + NADPH + H+ (R00114, EC 1.4.1.13). Catalysed by glutamate synthase (NADPH) small chain: Tsac_2085.
L-Glutamate => L-Glutamine. ATP + L-Glutamate + Ammonia <=> ADP + Orthophosphate + L-Glutamine (R00253, EC 6.3.1.2). Catalysed by glutamine synthetase: Tsac_1527, Tsac_2029.
L-Glutamine => Ammonia + L-Glutamate. L-Glutamine + H2O <=> L-Glutamate + Ammonia (R00256, EC 6.3.5.5). Catalysed by carbamoyl-phosphate synthase large subunit: Tsac_0807; carbamoyl-phosphate synthase small subunit: Tsac_0806.
L-Glutamine => Carbamoyl phosphate. 2 ATP + L-Glutamine + HCO3- + H2O <=> 2 ADP + Orthophosphate + L-Glutamate + Carbamoyl phosphate (R00575, EC 6.3.5.5). Catalysed by carbamoyl-phosphate synthase large subunit: Tsac_0807; carbamoyl-phosphate synthase small subunit: Tsac_0806.
L-Glutamine => D-Glucosamine 6-phosphate. L-Glutamine + D-Fructose 6-phosphate <=> L-Glutamate + D-Glucosamine 6-phosphate (R00768, EC 2.6.1.16). Catalysed by glutamine---fructose-6-phosphate transaminase (isomerizing): Tsac_1070.
L-Glutamine => 5-Phosphoribosylamine. 5-Phosphoribosylamine + Diphosphate + L-Glutamate <=> L-Glutamine + 5-Phospho-alpha-D-ribose 1-diphosphate + H2O (R01072, EC 2.4.2.14). Catalysed by amidophosphoribosyltransferase: Tsac_2581.
Pyruvate => L-Alanine. L-Alanine + NAD+ + H2O <=> Pyruvate + Ammonia + NADH + H+ (R00396, EC 1.4.1.1). Catalysed by alanine dehydrogenase: Tsac_2175, Tsac_2232.
L-Aspartate <=> Oxaloacetate. L-Aspartate + 2-Oxoglutarate <=> Oxaloacetate + L-Glutamate (R00355, EC 2.6.1.1). Catalysed by aspartate aminotransferase: Tsac_1857, Tsac_2159.
L-Aspartate => Oxaloacetate. L-Aspartate + H2O + Oxygen <=> Oxaloacetate + Ammonia + Hydrogen peroxide (R00357, EC 1.4.3.16). Catalysed by L-aspartate oxidase: Tsac_1150.
L-Asparagine => L-Aspartate. L-Asparagine + H2O <=> L-Aspartate + Ammonia (R00485, EC 3.5.1.1). Catalysed by L-asparaginase: Tsac_2171.
L-Aspartate => Fumarate. L-Aspartate <=> Fumarate + Ammonia (R00490, EC 4.3.1.1). Catalysed by aspartate ammonia-lyase: Tsac_0815.
L-Aspartate <=> L-Asparagine. ATP + L-Aspartate + L-Glutamine + H2O <=> AMP + Diphosphate + L-Asparagine + L-Glutamate (R00578, EC 6.3.5.4). Catalysed by asparagine synthase (glutamine-hydrolysing): Tsac_2392, Tsac_2210.
L-Aspartate => N6-(1,2-Dicarboxyethyl)-AMP. GTP + IMP + L-Aspartate <=> GDP + Orthophosphate + N6-(1,2-Dicarboxyethyl)-AMP (R01135, EC 6.3.4.4). Catalysed by adenylosuccinate synthase: Tsac_0512.
N6-(1,2-Dicarboxyethyl)-AMP => Fumarate. N6-(1,2-Dicarboxyethyl)-AMP <=> Fumarate + AMP (R01083, EC 4.3.2.2). Catalysed by adenylosuccinate lyase: Tsac_1858.
L-Aspartate => N-Carbamoyl-L-aspartate. Carbamoyl phosphate + L-Aspartate <=> Orthophosphate + N-Carbamoyl-L-aspartate (R01397, EC 2.1.3.2). Catalysed by aspartate carbamoyltransferase catalytic subunit: Tsac_1702.
L-Aspartate => N-(L-Arginino)succinate. ATP + L-Citrulline + L-Aspartate <=> AMP + Diphosphate + N-(L-Arginino)succinate (R01954, EC 6.3.4.5). Catalysed by argininosuccinate synthase: Tsac_0808.
N-(L-Arginino)succinate => Fumarate. N-(L-Arginino)succinate <=> Fumarate + L-Arginine (R01086, EC 4.3.2.1). Catalysed by argininosuccinate lyase: Tsac_0809.
